Clusters of the STRING functional association network
Organism: Cronobacter sakazakii
Each line gives the genes, then the name.

AKE93685.1, wecG, wzyE, wecF, wzxE, wecE, wecD, wecC, wecB, wzzE, wecA, AKE95432.1, AKE95433.1, AKE95434.1, wcaA, AKE95436.1, wcaC, AKE95438.1, AKE95439.1, AKE95440.1, gmd, fcl, gmm, AKE95444.1, manC, AKE95446.1, AKE95447.1, AKE95448.1, AKE95449.1, AKE95450.1, wcaM, AKE95452.1, galF, rmlB, rmlA, fdtA, fdtC, wehA, fdtB, wzx, wehB, wzy, wehC, AKE95464.1, AKE95466.1, AKE95783.1, AKE95784.1, AKE95785.1 -> Cellular polysaccharide biosynthetic process, and O-Antigen nucleotide sugar biosynthesis
AKE95432.1, AKE95433.1, AKE95434.1, wcaA, AKE95436.1, wcaC, AKE95438.1, AKE95439.1, AKE95440.1, gmd, fcl, gmm, AKE95444.1, manC, AKE95446.1, AKE95447.1, AKE95448.1, AKE95449.1, AKE95450.1, wcaM, AKE95452.1, galF, rmlB, rmlA, fdtA, fdtC, wehA, fdtB, wzx, wehB, wzy, wehC, AKE95464.1, AKE95466.1, AKE95783.1, AKE95784.1, AKE95785.1 -> O-Antigen nucleotide sugar biosynthesis, and Lipopolysaccharide biosynthetic process
AKE95432.1, AKE95433.1, AKE95434.1, wcaA, AKE95436.1, wcaC, AKE95438.1, AKE95439.1, AKE95440.1, gmd, fcl, gmm, AKE95444.1, manC, AKE95446.1, AKE95447.1, AKE95448.1, AKE95449.1, AKE95450.1, wcaM -> Mixed, incl. Slime layer organization, and Glycosyltransferase Family 4
wcaA, AKE95436.1, wcaC, AKE95438.1, AKE95439.1, AKE95440.1, gmd, fcl, gmm, AKE95444.1, manC, AKE95446.1 -> Mixed, incl. Slime layer organization, and NADP+ binding
gmd, fcl, gmm, AKE95444.1, manC, AKE95446.1 -> Mixed, incl. NADP+ binding, and Guanylyltransferase activity
AKE94392.1, efp, AKE94394.1, AKE94395.1, epmA -> Mixed, incl. Elongation factor P, C-terminal, and Lysyl-tRNA synthetase, class II, C-terminal
wcaA, wcaC, AKE95438.1, AKE95439.1, AKE95440.1 -> Slime layer organization, and Glycosyltransferase subfamily 4-like, N-terminal domain
AKE95447.1, AKE95448.1, AKE95449.1, AKE95450.1, wcaM -> Mixed, incl. Polysaccharide biosynthesis protein, and Twin-arginine translocation pathway, signal sequence
galF, rmlB, rmlA, fdtA, fdtC, wehA, fdtB, wzx, wehB, wzy, wehC, AKE95464.1, AKE95466.1, AKE95783.1, AKE95784.1, AKE95785.1 -> Mixed, incl. Nucleotide-diphospho-sugar transferases, and O-Antigen nucleotide sugar biosynthesis
rmlB, rmlA, fdtA, fdtC, wehA, fdtB, wzx, wehB, wzy, wehC, AKE95464.1 -> Mixed, incl. Polyketide sugar unit biosynthesis, and Glycosyltransferase like family 2
rmlB, rmlA, fdtA, wehA, fdtB, wzx -> Mixed, incl. Polyketide sugar unit biosynthesis, and DegT/DnrJ/EryC1/StrS aminotransferase
wecG, wzyE, wecF, wzxE, wecE, wecD, wecC, wecB, wzzE, wecA -> Enterobacterial common antigen metabolic process
wzyE, wecF, wzxE, wecE, wecD -> Enterobacterial common antigen metabolic process
wecG, wecC, wecB, wzzE, wecA -> Enterobacterial common antigen metabolic process
AKE95566.1, AKE95567.1, AKE95568.1, AKE95569.1, AKE95570.1 -> Mixed, incl. DegT/DnrJ/EryC1/StrS aminotransferase, and acyl-[acyl-carrier-protein]-UDP-N-acetylglucosamine O-acyltransferase activity
accA, AKE93585.1, accC, AKE95158.1, accD, AKE95697.1, fabI, AKE96540.1, tmk, mltG, AKE96544.1, AKE96545.1, AKE96547.1, AKE96548.1, fabH, plsX, AKE96552.1, AKE96553.1, fabA -> Fatty acid biosynthesis, and Maf-like protein
AKE93246.1, AKE93247.1, AKE93248.1, AKE93249.1, AKE93255.1, AKE93256.1, AKE93259.1, AKE94614.1, AKE94615.1, AKE94799.1, AKE95737.1, AKE96200.1 -> Mixed, incl. Polysaccharide transport, and ABC-2 type transporter
AKE93246.1, AKE93247.1, AKE93248.1, AKE93249.1, AKE93255.1, AKE93256.1, AKE93259.1 -> Polysaccharide transport, and ABC-2 type transporter
AKE94614.1, AKE94615.1, AKE94799.1, AKE95737.1, AKE96200.1 -> Mixed, incl. FAD dependent oxidoreductase, and Bacteriophage regulatory protein, Rha family
accA, AKE93585.1, accC, AKE95158.1, accD, AKE95697.1, fabI, AKE96545.1, AKE96547.1, AKE96548.1, fabH, fabA -> Fatty acid biosynthesis
gmhA, AKE93032.1, AKE93985.1, AKE93987.1, AKE93988.1, AKE93989.1, AKE93990.1, AKE93991.1, AKE93992.1, AKE93993.1, AKE93994.1, AKE93995.1, hldD, kbl, tdh, AKE93999.1, hldE, AKE96023.1, AKE96718.1, AKE97154.1 -> Mixed, incl. Lipopolysaccharide core region metabolic process, and Lipopolysaccharide biosynthesis
gmhA, AKE93032.1, AKE93992.1, AKE93993.1, AKE93994.1, AKE93995.1, hldD, kbl, tdh, hldE, AKE96023.1, AKE96718.1 -> Lipopolysaccharide biosynthesis, and L-threonine catabolic process to glycine
AKE93992.1, AKE93993.1, AKE93994.1, AKE93995.1, hldD -> Glycosyltransferase family 9 (heptosyltransferase), and NAD-dependent epimerase/dehydratase
AKE95158.1, AKE95697.1, AKE96545.1, AKE96547.1, AKE96548.1, fabH -> Fatty acid synthase activity
AKE93985.1, AKE93987.1, AKE93988.1, AKE93989.1, AKE93991.1 -> Mixed, incl. Glycosyl transferase family 2, and Glycosyltransferase like family 2
AKE94319.1, AKE94320.1, AKE97038.1, AKE97039.1, AKE97040.1, AKE97041.1 -> Mixed, incl. Hexapeptide repeat of succinyl-transferase, and HHA superfamily
AKE93567.1, aaeB, aaeA, aaeX, AKE93596.1, AKE93597.1, AKE94595.1, AKE94755.1, AKE94756.1, emrB, AKE94782.1, AKE94783.1, AKE94951.1, AKE95394.1, AKE95395.1, AKE95396.1, AKE95397.1, AKE95398.1, AKE95417.1, AKE95418.1, mdtD, mdtC, mdtB, mdtA, AKE95423.1, AKE95424.1, AKE95588.1, AKE95657.1, AKE95904.1, AKE95905.1, AKE95906.1, AKE95907.1, AKE95908.1, AKE95909.1, AKE95910.1, AKE96049.1, AKE96054.1, AKE96058.1, slyA, AKE96236.1, AKE96237.1, AKE96238.1, AKE96290.1, AKE96291.1, AKE96385.1, macB, AKE96711.1, AKE96767.1, AKE96768.1, AKE96769.1, AKE96770.1, AKE96771.1, AKE97036.1, AKE97037.1 -> Mixed, incl. Barrel-sandwich domain of CusB or HlyD membrane-fusion, and Efflux transmembrane transporter activity
AKE93567.1, aaeB, aaeA, aaeX, AKE93596.1, AKE93597.1, AKE94595.1, AKE94755.1, AKE94756.1, emrB, AKE94782.1, AKE94783.1, AKE94951.1, AKE95394.1, AKE95395.1, AKE95396.1, AKE95397.1, AKE95398.1, AKE95417.1, AKE95418.1, mdtD, mdtC, mdtB, mdtA, AKE95423.1, AKE95424.1, AKE95588.1, AKE95657.1, AKE95905.1, AKE96054.1, slyA, AKE96236.1, AKE96237.1, AKE96238.1, AKE96290.1, AKE96291.1, AKE96385.1, macB, AKE96711.1, AKE96767.1, AKE96768.1, AKE96769.1, AKE96770.1, AKE96771.1, AKE97036.1, AKE97037.1 -> Mixed, incl. Efflux transmembrane transporter activity, and Biotin-lipoyl like
AKE93596.1, AKE93597.1, AKE94595.1, AKE94951.1, AKE95394.1, AKE95395.1, AKE95396.1, AKE95397.1, AKE95398.1, AKE95417.1, AKE95418.1, mdtD, mdtC, mdtB, mdtA, AKE95423.1, AKE95424.1, AKE95657.1, AKE95905.1, AKE96385.1, macB, AKE96711.1, AKE97036.1, AKE97037.1 -> Mixed, incl. MMPL family, and HlyD family secretion protein
AKE93596.1, AKE93597.1, AKE94595.1, AKE94951.1, AKE95394.1, AKE95395.1, AKE95396.1, AKE95397.1, AKE95398.1, AKE95905.1, macB, AKE96711.1, AKE97036.1, AKE97037.1 -> Mixed, incl. Efflux transmembrane transporter activity, and RND efflux pump, membrane fusion protein
AKE94595.1, AKE95905.1, macB, AKE96711.1, AKE97036.1, AKE97037.1 -> Mixed, incl. Outer membrane efflux protein, and Protein export membrane protein
AKE95394.1, AKE95395.1, AKE95396.1, AKE95397.1, AKE95398.1 -> Mixed, incl. FtsX-like permease family, and HlyD family secretion protein
AKE95417.1, AKE95418.1, mdtD, mdtC, mdtB, mdtA -> Mixed, incl. MMPL family, and HAMP domain
AKE93567.1, aaeB, aaeA, aaeX, AKE94755.1, AKE94756.1, emrB, AKE94782.1, AKE94783.1, AKE95588.1, AKE96054.1, slyA, AKE96236.1, AKE96237.1, AKE96238.1, AKE96290.1, AKE96291.1, AKE96767.1, AKE96768.1, AKE96769.1, AKE96770.1, AKE96771.1 -> Mixed, incl. Barrel-sandwich domain of CusB or HlyD membrane-fusion, and Protein of unknown function DUF1656
AKE94755.1, AKE94756.1, emrB, AKE94782.1, AKE94783.1, AKE95588.1, AKE96767.1, AKE96768.1, AKE96769.1, AKE96770.1, AKE96771.1 -> Mixed, incl. Drug resistance transporter EmrB-like, and Xenobiotic export from cell
AKE96767.1, AKE96768.1, AKE96769.1, AKE96770.1, AKE96771.1 -> Mixed, incl. Drug resistance transporter EmrB-like, and Sodium:sulfate symporter transmembrane region
AKE96054.1, slyA, AKE96236.1, AKE96237.1, AKE96238.1 -> Mixed, incl. Protein of unknown function DUF1656, and Transcription regulators MarR/SlyA-like
AKE95904.1, AKE95906.1, AKE95907.1, AKE95908.1, AKE95910.1 -> Mixed, incl. Protein-L-isoaspartate(D-aspartate) O-methyltransferase (PCMT), and Transcription regulators MarR/SlyA-like
AKE93196.1, AKE94806.1, AKE94807.1, AKE94808.1, AKE94809.1, AKE94810.1, AKE94811.1, AKE95280.1, AKE95281.1, AKE97306.1, AKE97307.1 -> Mostly uncharacterized, incl. Outer membrane efflux protein, and ABC transporter transmembrane region
AKE94806.1, AKE94807.1, AKE94808.1, AKE94809.1, AKE94810.1, AKE94811.1 -> Mixed, incl. Outer membrane efflux protein, and ABC transporter transmembrane region
